Gut microbiome atlas model msp_0137: beta-Alanine metabolism
Organism: unclassified Prevotella (metagenomic species pangenome msp_0137)
3 reactions.
The model file names no subsystems; reactions are grouped by the subsystem or pathway that their identifiers have in BiGG, VMH, KEGG or MetaCyc, so a group may be only a fragment of its pathway.

1. L-Aspartate 1-carboxy-lyase (rxn00346), EC 4.1.1.11, 4.1.1.15
   L-Aspartate + H+ => CO2 + beta-Alanine  (cytosol)

2. (R)-Pantoate:beta-alanine ligase (AMP-forming) (rxn01791), EC 6.3.2.1
   ATP + beta-Alanine + Pantoate => PPi + AMP + PAN  (cytosol)

3. Propanoyl-CoA:(acceptor) 2,3-oxidoreductase (rxn00673), EC 1.3.99.3
   Acrylyl-CoA + FADH2 => FAD + Propionyl-CoA  (cytosol)